# Glycolysis / Gluconeogenesis - Exiguobacterium mexicanum
KEGG pathway emex00010
Organism: Exiguobacterium mexicanum (Prokaryotes > Bacteria > Bacilli > Exiguobacterium)
Projected from a reference pathway through KEGG orthologs, so not all of it need apply to this organism.
Only part of this genome's gene assignments is listed here.
Class: Metabolism > Carbohydrate metabolism

[Glycolysis, core module involving three-carbon compounds (module M00002, complete in this genome)]
1. Glycerone phosphate <=> D-Glyceraldehyde 3-phosphate. D-Glyceraldehyde 3-phosphate <=> Glycerone phosphate (R01015, EC 5.3.1.1). Catalysed by triosephosphate isomerase (TIM): tpiA (ACNOIU_04540).
2. D-Glyceraldehyde 3-phosphate <=> 3-Phospho-D-glyceroyl phosphate. D-Glyceraldehyde 3-phosphate + Orthophosphate + NAD+ <=> 3-Phospho-D-glyceroyl phosphate + NADH + H+ (R01061, EC 1.2.1.12). Catalysed by glyceraldehyde 3-phosphate dehydrogenase (phosphorylating): gap (ACNOIU_04530).
3. 3-Phospho-D-glyceroyl phosphate <=> 3-Phospho-D-glycerate. Reaction R01512.
4. 3-Phospho-D-glycerate <=> 2-Phospho-D-glycerate. 2-Phospho-D-glycerate <=> 3-Phospho-D-glycerate (R01518, EC 5.4.2.11, 5.4.2.12). Catalysed by 2,3-bisphosphoglycerate-dependent phosphoglycerate mutase: ACNOIU_15155; 2,3-bisphosphoglycerate-independent phosphoglycerate mutase: gpmI (ACNOIU_04545).
5. 2-Phospho-D-glycerate <=> Phosphoenolpyruvate. 2-Phospho-D-glycerate <=> Phosphoenolpyruvate + H2O (R00658, EC 4.2.1.11). Catalysed by enolase 1/2/3: eno (ACNOIU_04550).
6. Phosphoenolpyruvate => Pyruvate. ATP + Pyruvate <=> ADP + Phosphoenolpyruvate (R00200, EC 2.7.1.40). Catalysed by pyruvate kinase: pyk (ACNOIU_05400).

[Gluconeogenesis, oxaloacetate => fructose-6P (module M00003, partly present)]
1. Oxaloacetate => Phosphoenolpyruvate. ATP + Oxaloacetate <=> ADP + Phosphoenolpyruvate + CO2 (R00341, EC 4.1.1.49). Catalysed by phosphoenolpyruvate carboxykinase (ATP): pckA (ACNOIU_05035).
2. Phosphoenolpyruvate <=> 2-Phospho-D-glycerate. Reaction R00658 (eno), as in step 5 of module M00002.
3. 2-Phospho-D-glycerate <=> 3-Phospho-D-glycerate. Reaction R01518 (ACNOIU_15155, gpmI), as in step 4 of module M00002.
4. 3-Phospho-D-glycerate <=> 3-Phospho-D-glyceroyl phosphate. Reaction R01512.
5. 3-Phospho-D-glyceroyl phosphate <=> D-Glyceraldehyde 3-phosphate. Reaction R01061 (gap), as in step 2 of module M00002.
6. D-Glyceraldehyde 3-phosphate <=> Glycerone phosphate. Reaction R01015 (tpiA), as in step 1 of module M00002.
7. Glycerone phosphate + D-Glyceraldehyde 3-phosphate <=> D-Fructose 1,6-bisphosphate. Reaction R01068.
8. D-Fructose 1,6-bisphosphate => D-Fructose 6-phosphate. D-Fructose 1,6-bisphosphate + H2O <=> D-Fructose 6-phosphate + Orthophosphate (R00762, EC 3.1.3.11). Catalysed by fructose-1,6-bisphosphatase II: glpX (ACNOIU_02210), glpX (ACNOIU_04820).

[Further reactions]
* D-Fructose 6-phosphate => D-Fructose 1,6-bisphosphate. ATP + D-Fructose 6-phosphate <=> ADP + D-Fructose 1,6-bisphosphate (R00756, EC 2.7.1.11). Catalysed by 6-phosphofructokinase 1: pfkA (ACNOIU_05395).
* Pyruvate + Thiamin diphosphate => 2-(alpha-Hydroxyethyl)thiamine diphosphate. Pyruvate + Thiamin diphosphate <=> 2-(alpha-Hydroxyethyl)thiamine diphosphate + CO2 (R00014, EC 1.2.4.1). Catalysed by pyruvate dehydrogenase E1 component subunit alpha: pdhA (ACNOIU_10075).
* 2-(alpha-Hydroxyethyl)thiamine diphosphate + Enzyme N6-(lipoyl)lysine <=> [Dihydrolipoyllysine-residue acetyltransferase] S-acetyldihydrolipoyllysine + Thiamin diphosphate (R03270, EC 1.2.4.1). Catalysed by pyruvate dehydrogenase E1 component subunit alpha: pdhA.
* Enzyme N6-(dihydrolipoyl)lysine <=> Enzyme N6-(lipoyl)lysine. Enzyme N6-(dihydrolipoyl)lysine + NAD+ <=> Enzyme N6-(lipoyl)lysine + NADH + H+ (R07618, EC 1.8.1.4). Catalysed by dihydrolipoyl dehydrogenase: lpdA (ACNOIU_06215), lpdA (ACNOIU_07525), lpdA (ACNOIU_10060).
* Acetate => Acetyl-CoA. ATP + Acetate + CoA <=> AMP + Diphosphate + Acetyl-CoA (R00235, EC 6.2.1.1). Catalysed by acetyl-CoA synthetase: acsA (ACNOIU_05265).
* Acetaldehyde <=> Acetate. Acetaldehyde + NAD+ + H2O <=> Acetate + NADH + H+ (R00710, EC 1.2.1.3). Catalysed by aldehyde dehydrogenase (NAD+): ACNOIU_12350.
* (S)-Lactate <=> Pyruvate. (S)-Lactate + NAD+ <=> Pyruvate + NADH + H+ (R00703, EC 1.1.1.27). Catalysed by L-lactate dehydrogenase: ACNOIU_04770, ACNOIU_05980.
* Ethanol <=> Acetaldehyde. Ethanol + NAD+ <=> Acetaldehyde + NADH + H+ (R00754, EC 1.1.1.1). Catalysed by acetaldehyde dehydrogenase / alcohol dehydrogenase: adhE (ACNOIU_08385).

[Modules complete in this genome]
* Glycolysis, core module involving three-carbon compounds (M00002)
